Organism: Mycobacterium lepromatosis. Proteins placed by automatic annotation (unreviewed entries).

Sub-pathway: L-tryptophan from chorismate
Step 1 of 5: anthranilate synthase (EC 4.1.3.27). Genes: trpE (MLPM_1269, A0A0F4EUA6)
  chorismate + L-glutamine = anthranilate + pyruvate + L-glutamate + H(+) [RHEA:21732]
Step 2 of 5: anthranilate phosphoribosyltransferase (EC 2.4.2.18). Genes: trpD (MLPM_0883, A0A0F4ER68)
  N-(5-phospho-beta-D-ribosyl)anthranilate + diphosphate = 5-phospho-alpha-D-ribose 1-diphosphate + anthranilate [RHEA:11768]
Step 3 of 5: phosphoribosylanthranilate isomerase (EC 5.3.1.24); 1-(5-phosphoribosyl)-5-[(5-phosphoribosylamino)methylideneamino]imidazole-4-carboxamide isomerase (EC 5.3.1.16). Genes: hisA (MLPM_1261, A0A0F4EQJ4)
  N-(5-phospho-beta-D-ribosyl)anthranilate = 1-(2-carboxyphenylamino)-1-deoxy-D-ribulose 5-phosphate [RHEA:21540]
  1-(5-phospho-beta-D-ribosyl)-5-[(5-phospho-beta-D-ribosylamino)methylideneamino]imidazole-4-carboxamide = 5-[(5-phospho-1-deoxy-D-ribulos-1-ylimino)methylamino]-1-(5-phospho-beta-D-ribosyl)imidazole-4-carboxamide [RHEA:15469]
Step 4 of 5: indole-3-glycerol-phosphate synthase (EC 4.1.1.48). Genes: trpC (MLPM_1271, A0A0F4ERK4)
  1-(2-carboxyphenylamino)-1-deoxy-D-ribulose 5-phosphate + H(+) = (1S,2R)-1-C-(indol-3-yl)glycerol 3-phosphate + CO2 + H2O [RHEA:23476]
Step 5 of 5: tryptophan synthase (EC 4.2.1.20). Genes: trpB (MLPM_1272, A0A0F4EQP3), trpA (MLPM_1273, A0A0F4ER24)
  (1S,2R)-1-C-(indol-3-yl)glycerol 3-phosphate + L-serine = D-glyceraldehyde 3-phosphate + L-tryptophan + H2O [RHEA:10532]

Pathway: L-tryptophan biosynthesis (amino-acid biosynthesis) in Mycobacterium lepromatosis.
